# Coenzyme metabolism > tetrapyrrol biosynthesis > protoporphyrin IX formation > coproporphyrinogen III oxidase activities > oxygen-dependent coproporphyrinogen III oxidase (HemF)

Organism: Zea mays
Source: MapMan bin assignment (PLAZA 5.0)

Genes assigned to this bin (2):
- LOC100500945 (necrotic4)
- Zm00001eb430670

Identifier: 7.12.4.2.1
Parent bin: Coenzyme metabolism > tetrapyrrol biosynthesis > protoporphyrin IX formation > coproporphyrinogen III oxidase activities
